# Streptomycin biosynthesis - Aeromonas sp. 2692-1
KEGG pathway aej00521
Organism: Aeromonas sp. 2692-1 (Prokaryotes > Bacteria > other Gammaproteobacteria > Aeromonas)
Derived from the reference map by orthology, which does not show that the pathway is active here.
Class: Metabolism > Biosynthesis of other secondary metabolites

dTDP-L-Rha biosynthesis, Glc-1P => dTDP-L-Rha (module M00793, partly present):
Step 1: D-Glucose 1-phosphate => dTDP-glucose. dTTP + D-Glucose 1-phosphate <=> Diphosphate + dTDP-glucose (R02328, EC 2.7.7.24). Catalysed by glucose-1-phosphate thymidylyltransferase: rfbA (E5E97_19815).
Step 2: dTDP-glucose => dTDP-4-oxo-6-deoxy-D-glucose. Reaction R06513. No gene is listed for this step.
Step 3: dTDP-4-oxo-6-deoxy-D-glucose <=> dTDP-4-dehydro-beta-L-rhamnose (R06514, EC 5.1.3.13). Catalysed by dTDP-4-dehydrorhamnose 3,5-epimerase: rfbC (E5E97_19810).
Step 4: dTDP-4-dehydro-beta-L-rhamnose => dTDP-L-rhamnose. dTDP-L-rhamnose + NADP+ <=> dTDP-4-dehydro-beta-L-rhamnose + NADPH + H+ (R02777, EC 1.1.1.133). Catalysed by dTDP-4-dehydrorhamnose reductase: rfbD (E5E97_19745).

Further reactions:
D-Glucose 1-phosphate <=> D-Glucose 6-phosphate (R08639, EC 5.4.2.2). Catalysed by phosphoglucomutase: E5E97_12780.
1D-myo-Inositol 3-phosphate => myo-Inositol. 1D-myo-Inositol 3-phosphate + H2O <=> myo-Inositol + Orthophosphate (R01187, EC 3.1.3.25). Catalysed by myo-inositol-1(or 4)-monophosphatase: suhB (E5E97_13765).
D-Glucose => D-Glucose 6-phosphate. ATP + D-Glucose <=> ADP + D-Glucose 6-phosphate (R00299, EC 2.7.1.2). Catalysed by glucokinase: E5E97_11410.
